Base excision repair - Orrella dioscoreae
KEGG pathway odi03410
Organism: Orrella dioscoreae (Prokaryotes > Bacteria > Betaproteobacteria > Orrella)
Derived from the reference map by orthology, which does not show that the pathway is active here.
Class: Genetic Information Processing > Replication and repair

[Genes]
- ODI_R2465: Exodeoxyribonuclease III [K01142; EC 3.1.11.2]
- ODI_R4074: Exodeoxyribonuclease III [K01142; EC 3.1.11.2]
- ODI_R0839: DNA-3-methyladenine glycosylase [K01246; EC 3.2.2.20]
- ODI_R3055: DNA-3-methyladenine glycosylase II [K01247; EC 3.2.2.21]
- ODI_R1379: DNA ligase [K01972; EC 6.5.1.2]
- ODI_R1577: DNA polymerase I [K02335; EC 2.7.7.7]
- ODI_R4054: A/G-specific adenine glycosylase [K03575; EC 3.2.2.31]
- ODI_R4263: Uracil-DNA glycosylase, family 1 [K03648; EC 3.2.2.27]
- ODI_R0022: G:T/U mismatch-specific uracil/thymine DNA-glycosylase [K03649; EC 3.2.2.28]
- ODI_R1620: DNA-3-methyladenine glycosylase II [K03652; EC 3.2.2.21]
- ODI_R2765: Single-stranded-DNA-specific exonuclease RecJ [K07462; EC 3.1.-.-]
- ODI_R3749: Formamidopyrimidine-DNA glycosylase [K10563; EC 3.2.2.23, 4.2.99.18]
- ODI_R1396: Endonuclease III [K10773; EC 3.2.2.-, 4.2.99.18]
- ODI_R2395: ADA regulatory protein / Methylated-DNA--protein-cysteine methyltransferase [K13529; EC 3.2.2.21]
- ODI_R1375: Uracil-DNA glycosylase, family 4 [K21929; EC 3.2.2.27]
- ODI_R2677: Domain often clustered or fused with uracil-DNA glycosylase / Uracil-DNA glycosylase, putative family 6 [K21929; EC 3.2.2.27]
